Organism: Palleronia LCG004, genome GCF_032931615.1 (Alphaproteobacteria); 5 of 12 orthologous groups of one pathway present.

- RlmE, 23S rRNA U2552 (ribose-2'-O)-methylase RlmE/FtsJ (COG0293; EC 2.1.1.166): RVY76_RS01875 (WP_317375441.1, 240 aa)
- RlmH, 23S rRNA pseudoU1915 N3-methylase RlmH (COG1576; EC 2.1.1.177): RVY76_RS13410 (WP_317374646.1, 156 aa)
- RlmK, 23S rRNA G2069 N7-methylase RlmK or C1962 C5-methylase RlmI (COG1092; EC 2.1.1.264): RVY76_RS08925 (WP_317373531.1, 397 aa)
- RlmN, 23S rRNA A2503 and tRNA A37 adenine C2-methylase RlmN (COG0820; EC 2.1.1.192): RVY76_RS11015 (WP_317376759.1, 388 aa)
- RluA, 23S rRNA- or tRNA-specific pseudouridine synthase RluA (COG0564; EC 5.4.99.28;EC 5.4.99.29): RVY76_RS00765 (WP_317375144.1, 216 aa), RVY76_RS01675 (WP_317375383.1, 354 aa), RVY76_RS04610 (WP_317376176.1, 343 aa)
Not found in this genome: RlmF (COG3129), RlmJ (COG2961), RlmL (COG0116), RlmM (COG2933), RlhA (COG0826), MrnC (COG1939), YhaM (COG3481)

Pathway or system: 23S rRNA modification.
